MapMan bin: Solute transport > carrier-mediated transport > APC superfamily > NCS-1 family > nucleobase cation transporter (PLUTO)
Species: Marchantia polymorpha
Database: MapMan bin assignment (PLAZA 5.0)
Identifier: 24.2.3.2.1
Parent bin: Solute transport > carrier-mediated transport > APC superfamily > NCS-1 family

Genes assigned to this bin (1):
- Mapoly0002s0120
